7-cyano-7-deazaguanine biosynthesis in Thermotoga petrophila RKU-1

Class: Purine metabolism. Proteins placed by automatic annotation (unreviewed entries).

Member: 6-carboxytetrahydropterin synthase (EC 4.1.2.50). Genes: Tpet_0885 (A5IL30)
  7,8-dihydroneopterin 3'-triphosphate + H2O = 6-carboxy-5,6,7,8-tetrahydropterin + triphosphate + acetaldehyde + 2 H(+) [RHEA:27966]
